EMBL GEMs Paenarthrobacter aurescens TC1: Valine, leucine, and isoleucine metabolism
Organism: Paenarthrobacter aurescens TC1
18 reactions and 17 genes.
The model file names no subsystems; reactions are grouped by the subsystem or pathway that their identifiers have in BiGG, VMH, KEGG or MetaCyc, so a group may be only a fragment of its pathway.

1. 3-hydroxyisobutyryl-CoA hydrolase (3HBCOAHL), EC 3.1.2.4
   H2O + (S)-3-Hydroxyisobutyryl-CoA => CoA + H+ + 3-Hydroxy-2-methylpropanoate  (cytosol)

2. 3-hydroxyisobutyrate dehydrogenase (HIBDkt), EC 1.1.1.35
   NAD+ + 3-Hydroxy-2-methylpropanoate => H+ + NADH + (S)-Methylmalonate semialdehyde  (cytosol)
   Genes: WP_011773023.1 or WP_011773257.1

3. Acetolactate synthase (ACLS), EC 2.2.1.6
   H+ + 2 Pyruvate => (S)-2-Acetolactate + CO2  (cytosol)
   Genes: WP_011773012.1 or WP_011773494.1 or (ilvN [WP_011775174_1] and WP_011775175.1)

4. Ketol-acid reductoisomerase (2,3-dihydroxy-3-methylbutanoate) (KARA1), EC 1.1.1.86
   (R)-2,3-Dihydroxy-3-methylbutanoate + NADP+ <=> (S)-2-Acetolactate + H+ + NADPH  (cytosol)
   Genes: WP_014922112.1

5. Acyl CoA dehydrogenase  isobutyryl CoA (ACOADH2), EC 1.3.99.2
   O2 + 2 Isobutyryl-CoA => 2 H2O + 2 2-Methylprop-2-enoyl-CoA  (cytosol)
   Genes: WP_011774242.1 or WP_011774831.1

6. Dihydroxy-acid dehydratase (2,3-dihydroxy-3-methylbutanoate) (DHAD1), EC 4.2.1.9
   (R)-2,3-Dihydroxy-3-methylbutanoate => 3-Methyl-2-oxobutanoate + H2O  (cytosol)
   Genes: WP_011773119.1 or WP_011775176.1

7. 2-isopropylmalate synthase (IPPS), EC 2.3.3.13
   3-Methyl-2-oxobutanoate + Acetyl-CoA + H2O => 3-Carboxy-3-hydroxy-4-methylpentanoate + CoA + H+  (cytosol)
   Genes: leuA [WP_011774910_1]

8. 2-isopropylmalate hydratase (IPPMIb), EC 4.2.1.33
   2-Isopropylmaleate + H2O <=> 3-Carboxy-3-hydroxy-4-methylpentanoate  (cytosol)
   Genes: WP_011775153.1 and WP_011775154.1

9. Valine transaminase (VALTA), EC 2.6.1.6
   2-Oxoglutarate + L-Valine <=> 3-Methyl-2-oxobutanoate + L-Glutamate  (cytosol)
   Genes: WP_011775163.1

10. Isoleucine transaminase (ILETA), EC 2.6.1.42
   2-Oxoglutarate + L-Isoleucine <=> (S)-3-Methyl-2-oxopentanoate + L-Glutamate  (cytosol)
   Genes: WP_011775163.1

11. Leucine transaminase (LEUTA), EC 2.6.1.67
   2-Oxoglutarate + L-Leucine <=> 4-Methyl-2-oxopentanoate + L-Glutamate  (cytosol)
   Genes: WP_011775163.1

12. 3-isopropylmalate dehydrogenase (IPMD), EC 1.1.1.85
   3-Carboxy-2-hydroxy-4-methylpentanoate + NAD+ => 3-Carboxy-4-methyl-2-oxopentanoate + H+ + NADH  (cytosol)
   Genes: WP_043806158.1

13. 2-Oxo-4-methyl-3-carboxypentanoate decarboxylation (OMCDC), EC 1.1.1.85
   3-Carboxy-4-methyl-2-oxopentanoate + H+ => 4-Methyl-2-oxopentanoate + CO2  (cytosol)
   Genes: none (spontaneous)

14. 3-isopropylmalate dehydratase (IPPMIa), EC 4.2.1.33
   3-Carboxy-2-hydroxy-4-methylpentanoate <=> 2-Isopropylmaleate + H2O  (cytosol)
   Genes: WP_011775153.1 and WP_011775154.1

15. L-threonine deaminase (THRD_L), EC 4.3.1.19
   L-Threonine => 2-Oxobutanoate + Ammonium  (cytosol)
   Genes: WP_011774013.1

16. 2-aceto-2-hydroxybutanoate synthase (ACHBS), EC 2.2.1.6
   2-Oxobutanoate + H+ + Pyruvate => (S)-2-Aceto-2-hydroxybutanoate + CO2  (cytosol)

17. Ketol-acid reductoisomerase (2-Acetolactate) (KARA2), EC 1.1.1.86
   (S)-2-Aceto-2-hydroxybutanoate + H+ + NADPH <=> (R)-2,3-Dihydroxy-3-methylpentanoate + NADP+  (cytosol)
   Genes: WP_014922112.1

18. Dihydroxy-acid dehydratase (2,3-dihydroxy-3-methylpentanoate) (DHAD2), EC 4.2.1.9
   (R)-2,3-Dihydroxy-3-methylpentanoate => (S)-3-Methyl-2-oxopentanoate + H2O  (cytosol)
   Genes: WP_011773119.1